Pathway: Amino sugar and nucleotide sugar metabolism - Sphingopyxis sp. J-6
KEGG pathway spjj00520
Organism: Sphingopyxis sp. J-6 (Prokaryotes > Bacteria > Alphaproteobacteria > Sphingopyxis)
Projected from a reference pathway through KEGG orthologs, so not all of it need apply to this organism.
Class: Metabolism > Glycan biosynthesis and metabolism

UDP-MurNAc biosynthesis, Fru-6P => UDP-MurNAc (module M00995, complete in this genome)
(1) D-Fructose 6-phosphate => D-Glucosamine 6-phosphate. L-Glutamine + D-Fructose 6-phosphate <=> L-Glutamate + D-Glucosamine 6-phosphate (R00768, EC 2.6.1.16). Catalysed by glutamine---fructose-6-phosphate transaminase (isomerizing): glmS (V6U71_10735).
(2) D-Glucosamine 6-phosphate <=> alpha-D-Glucosamine 1-phosphate. alpha-D-Glucosamine 1-phosphate <=> D-Glucosamine 6-phosphate (R02060, EC 5.4.2.10). Catalysed by phosphoglucosamine mutase: glmM (V6U71_10905).
(3) alpha-D-Glucosamine 1-phosphate => N-Acetyl-alpha-D-glucosamine 1-phosphate. Acetyl-CoA + alpha-D-Glucosamine 1-phosphate <=> CoA + N-Acetyl-alpha-D-glucosamine 1-phosphate (R05332, EC 2.3.1.157). Catalysed by bifunctional UDP-N-acetylglucosamine pyrophosphorylase / glucosamine-1-phosphate N-acetyltransferase: glmU (V6U71_10765).
(4) N-Acetyl-alpha-D-glucosamine 1-phosphate => UDP-N-acetyl-alpha-D-glucosamine. UTP + N-Acetyl-alpha-D-glucosamine 1-phosphate <=> Diphosphate + UDP-N-acetyl-alpha-D-glucosamine (R00416, EC 2.7.7.23). Catalysed by bifunctional UDP-N-acetylglucosamine pyrophosphorylase / glucosamine-1-phosphate N-acetyltransferase: glmU.
(5) UDP-N-acetyl-alpha-D-glucosamine => UDP-N-acetyl-3-(1-carboxyvinyl)-D-glucosamine. Phosphoenolpyruvate + UDP-N-acetyl-alpha-D-glucosamine <=> UDP-N-acetyl-3-(1-carboxyvinyl)-D-glucosamine + Orthophosphate (R00660, EC 2.5.1.7). Catalysed by UDP-N-acetylglucosamine 1-carboxyvinyltransferase: murA (V6U71_15560).
(6) UDP-N-acetyl-3-(1-carboxyvinyl)-D-glucosamine => UDP-N-acetylmuramate. UDP-N-acetylmuramate + NAD+ <=> UDP-N-acetyl-3-(1-carboxyvinyl)-D-glucosamine + NADH + H+ (R03191, EC 1.3.1.98). Catalysed by UDP-N-acetylmuramate dehydrogenase: murB (V6U71_05530). Alternatively: UDP-N-acetylmuramate + NADP+ <=> UDP-N-acetyl-3-(1-carboxyvinyl)-D-glucosamine + NADPH + H+ (R03192, EC 1.3.1.98). Catalysed by UDP-N-acetylmuramate dehydrogenase: murB.

GDP-Man biosynthesis, Fru-6P => GDP-Man (module M01000, complete in this genome)
(1) D-Fructose 6-phosphate <=> D-Mannose 6-phosphate. D-Mannose 6-phosphate <=> D-Fructose 6-phosphate (R00772, EC 5.3.1.8). Catalysed by mannose-6-phosphate isomerase: V6U71_01765, V6U71_13335.
(2) D-Mannose 6-phosphate <=> D-Mannose 1-phosphate (R01818, EC 5.4.2.8). Catalysed by phosphomannomutase: V6U71_20400.
(3) D-Mannose 1-phosphate <=> GDP-mannose. GTP + D-Mannose 1-phosphate <=> Diphosphate + GDP-mannose (R00885, EC 2.7.7.13). Catalysed by mannose-1-phosphate guanylyltransferase: V6U71_10990, V6U71_13290.

UDP-GlcA/GalA biosynthesis, UDP-Glc => UDP-GlcA => UDP-GalA (module M00999, complete in this genome)
(1) UDP-glucose => UDP-glucuronate. UDP-glucose + H2O + 2 NAD+ <=> UDP-glucuronate + 2 NADH + 2 H+ (R00286, EC 1.1.1.22). Catalysed by UDPglucose 6-dehydrogenase: V6U71_18970.
(2) UDP-glucuronate <=> UDP-D-galacturonate (R01385, EC 5.1.3.6). Catalysed by UDP-glucuronate 4-epimerase: V6U71_12135.

UDP-Glc biosynthesis, Glc => UDP-Glc (module M00549, partly present)
(1) alpha-D-Glucose => alpha-D-Glucose 6-phosphate. ATP + alpha-D-Glucose <=> ADP + alpha-D-Glucose 6-phosphate (R01786, EC 2.7.1.2). Catalysed by glucokinase: V6U71_08235.
(2) alpha-D-Glucose 6-phosphate <=> D-Glucose 1-phosphate. Reaction R00959. No gene is listed for this step.
(3) D-Glucose 1-phosphate <=> UDP-glucose. UTP + D-Glucose 1-phosphate <=> Diphosphate + UDP-glucose (R00289, EC 2.7.7.9). Catalysed by UTP--glucose-1-phosphate uridylyltransferase: galU (V6U71_01240).

UDP-MurNAc biosynthesis, anhMurNAc => UDP-MurNAc (module M00996, partly present)
(1) 1,6-Anhydro-N-acetyl-beta-muramate => N-Acetylmuramic acid 6-phosphate. Reaction R12755. No gene is listed for this step.
(2) N-Acetylmuramic acid 6-phosphate => N-Acetylmuramate. Reaction R11785. No gene is listed for this step.
(3) N-Acetylmuramate => N-Acetylmuramic acid alpha-1-phosphate. N-Acetylmuramate + ATP <=> N-Acetylmuramic acid alpha-1-phosphate + ADP (R11024, EC 2.7.1.221). Catalysed by N-acetylmuramate 1-kinase: V6U71_16720.
(4) N-Acetylmuramic acid alpha-1-phosphate => UDP-N-acetylmuramate. N-Acetylmuramic acid alpha-1-phosphate + UTP <=> UDP-N-acetylmuramate + Diphosphate (R11025, EC 2.7.7.99). Catalysed by N-acetyl-alpha-D-muramate 1-phosphate uridylyltransferase: V6U71_16725.

Further reactions
* UDP-glucose <=> UDP-alpha-D-galactose (R00291, EC 5.1.3.2). Catalysed by UDP-glucose 4-epimerase: galE (V6U71_12015).
* UDP-N-acetyl-alpha-D-glucosamine <=> UDP-N-acetyl-D-mannosamine (R00420, EC 5.1.3.14). Catalysed by UDP-N-acetylglucosamine 2-epimerase (non-hydrolysing): wecB (V6U71_12130).
* N-Acetyl-D-glucosamine => N-Acetyl-alpha-D-glucosamine 1-phosphate. N-Acetyl-D-glucosamine + ATP <=> N-Acetyl-alpha-D-glucosamine 1-phosphate + ADP (R08968, EC 2.7.1.162, 2.7.1.-). Catalysed by N-acetylmuramate 1-kinase: V6U71_16720.
* Chitobiose => N-Acetyl-D-glucosamine. Chitobiose + H2O <=> 2 N-Acetyl-D-glucosamine (R00022, EC 3.2.1.52). Catalysed by beta-N-acetylhexosaminidase: nagZ (V6U71_08400).
* alpha-D-Glucose 6-phosphate <=> beta-D-Fructose 6-phosphate (R02740, EC 5.3.1.9). Catalysed by glucose-6-phosphate isomerase: pgi (V6U71_08895).
* alpha-D-Glucose 6-phosphate <=> D-Fructose 6-phosphate (R13199, EC 5.3.1.9). Catalysed by glucose-6-phosphate isomerase: pgi.
* D-Mannose => D-Mannose 6-phosphate. Protein N(pi)-phospho-L-histidine + D-Mannose <=> Protein histidine + D-Mannose 6-phosphate (R02630, EC 2.7.1.191). Catalysed by mannose PTS system EIIA component: V6U71_17100.
* D-Fructose => D-Fructose 6-phosphate. ATP + D-Fructose <=> ADP + D-Fructose 6-phosphate (R00760, EC 2.7.1.4). Catalysed by fructokinase: V6U71_04045, V6U71_07575, V6U71_14655.

Modules complete in this genome
* UDP-GlcNAc biosynthesis, prokaryotes, Fru-6P => UDP-GlcNAc (M00909)
* UDP-MurNAc biosynthesis, Fru-6P => UDP-MurNAc (M00995)
* UDP-GlcA/GalA biosynthesis, UDP-Glc => UDP-GlcA => UDP-GalA (M00999)
* GDP-Man biosynthesis, Fru-6P => GDP-Man (M01000)
